Ubiquinone and other terpenoid-quinone biosynthesis in unclassified Parabacteroides (metagenomic species pangenome msp_0590)
Subsystem of Gut microbiome atlas model msp_0590, a genome-scale metabolic model of unclassified Parabacteroides (metagenomic species pangenome msp_0590). It holds 12 reactions.
The model file names no subsystems; reactions are grouped by the subsystem or pathway that their identifiers have in BiGG, VMH, KEGG or MetaCyc, so a group may be only a fragment of its pathway.

1. L-Tyrosine:2-oxoglutarate aminotransferase (rxn00527), EC 2.6.1.1, 2.6.1.1, 2.6.1.9, 2.6.1.5, 2.6.1.57, 2.6.1.9
   2-Oxoglutarate + L-Tyrosine ⇌ L-Glutamate + p-hydroxyphenylpyruvate  (cytosol)

2. chorismate pyruvate-lyase (4-hydroxybenzoate-forming) (rxn00966), EC 4.1.3.40
   Chorismate → Pyruvate + 4-Hydroxybenzoate  (cytosol)

3. Chorismate hydroxymutase (rxn01258), EC 5.4.4.2, 5.4.99.6
   Chorismate ⇌ Isochorismate  (cytosol)

4. 2-succinyl-5-enolpyruvyl-6-hydroxy-3-cyclohexene-1-carboxylate (rxn11702), EC 2.2.1.9
   2-Oxoglutarate + H+ + Isochorismate → CO2 + 2-Succinyl-5-enolpyruvyl-6-hydroxy-3-cyclohexene-1-carboxylate  (cytosol)

5. O-succinylbenzoate-CoA synthase (rxn02832), EC 4.2.1.-, 4.2.1.113
   SHCHC → H2O + Succinylbenzoate  (cytosol)

6. O-Succinylbenzoate:CoA ligase (AMP-forming) (rxn02831), EC 6.2.1.26
   ATP + CoA + H+ + Succinylbenzoate → PPi + AMP + Succinylbenzoyl-CoA  (cytosol)

7. rxn03397, EC 2.1.1.-
   S-Adenosyl-L-methionine + 2-Octaprenyl-6-methoxy-1,4-benzoquinone → S-Adenosyl-homocysteine + H+ + 2-Octaprenyl-3-methyl-6-methoxy-1,4-benzoquinone  (cytosol)

8. rxn04674, EC 2.1.1.-
   S-Adenosyl-L-methionine + Demethylphylloquinone → S-Adenosyl-homocysteine + H+ + Vitamin K1  (cytosol)

9. S-adenosyl-L-methionine:gamma-tocopherol 5-O-methyltransferase (rxn05004), EC 2.1.1.95
   S-Adenosyl-L-methionine + gamma-Tocopherol → S-Adenosyl-homocysteine + H+ + Vitamin E  (cytosol)

10. rxn05023, EC 3.1.2.-
   H2O + 1,4-Dihydroxy-2-naphthoyl-CoA → CoA + H+ + 1-4-Dihydroxy-2-naphthoate  (cytosol)

11. s-adenosylmethione:2-demethylmenaquinol methyltransferase (rxn06831), EC 2.1.1.-
   S-Adenosyl-L-methionine + H+ + 2dmmq7 → S-Adenosyl-homocysteine + mql7  (cytosol)

12. rxn07335, EC 2.1.1.95
   S-Adenosyl-L-methionine + delta-Tocopherol → S-Adenosyl-homocysteine + H+ + beta-Tocopherol  (cytosol)